One subsystem of EMBL GEMs Pseudoalteromonas piscicida DE2 B, a genome-scale metabolic model of Pseudoalteromonas piscicida DE2 B: 6 reactions and 5 genes.
The model file names no subsystems; reactions are grouped by the subsystem or pathway that their identifiers have in BiGG, VMH, KEGG or MetaCyc, so a group may be only a fragment of its pathway.

- L-Lysine + O2 → CO2 + H+ + H2O + 5-Aminopentanamide in the cytosol. Lysine oxygenase (EC 1.13.12.2), encoded by WP_088533005.1.
- H2O + 5-Aminopentanamide → 5-Aminopentanoate + Ammonia in the cytosol. APENTAMAH (EC 3.5.1.30), no gene assigned.
- 2-Oxoglutarate + 5-Aminopentanoate ⇌ L-Glutamate + 5-Oxopentanoate in the cytosol. 5-aminopentanoate:2-oxoglutarate aminotransferase (EC 2.6.1.48), no gene assigned.
- H2O + Nicotinamide adenine dinucleotide + 5-Oxopentanoate → 2 H+ + Nicotinamide adenine dinucleotide - reduced + Glutarate in the cytosol. Glutarate-semialdehyde:NAD+ oxidoreductase (EC 1.2.1.20), encoded by cspE [WP_010375758_1] or WP_088530636.1 or WP_088531796.1.
- ATP + Coenzyme A + Glutarate → ADP + Phosphate + Glutaryl-CoA in the cytosol. Glutaryl-CoA synthetase (EC 6.2.1.6), encoded by sucD [WP_010371451_1].
- Flavin adenine dinucleotide oxidized + H+ + Glutaryl-CoA → Crotonoyl-CoA + CO2 + Flavin adenine dinucleotide reduced in the cytosol. Glutaryl-CoA dehydrogenase (citosol) (EC 1.3.99.7), no gene assigned.

Subsystem: Lysine metabolism